Fatty acid beta-oxidation in Brevibacterium picturae

Class: Lipid metabolism. Proteins placed by automatic annotation (unreviewed entries).

Member: 3-hydroxyacyl-CoA dehydrogenase (EC 1.1.1.35). Genes: SAMN04489751_0763 (A0A1H1MUQ1)
  a (3S)-3-hydroxyacyl-CoA + NAD(+) = a 3-oxoacyl-CoA + NADH + H(+) [RHEA:22432]
